Organism: Rattus norvegicus (translated from human by orthology)
Evidence: text mining, prediction, high-throughput screens or automatic expansion of pathway diagrams; not curated as such by hand

Text-mined or predicted regulation:
1. Transcription factors without a cited paper, each regulates transcription of [this gene product]: A6HTZ6 [ENCODE-proximal]; F7EYG9 [ReMap, DoRothEA confidence D]

Target: Cenpq
Identifier: A0A8I5ZZW1